Pathway: Aminobenzoate degradation - Rhodobacterales bacterium HKCCA1288
KEGG pathway rbx00627
Organism: Rhodobacterales bacterium HKCCA1288 (Prokaryotes > Bacteria > Alphaproteobacteria > unclassified Rhodobacterales)
Projected from a reference pathway through KEGG orthologs, so not all of it need apply to this organism.
Class: Metabolism > Xenobiotics biodegradation and metabolism

[Reactions]
* (S)-4-Hydroxymandelate => 4-Hydroxyphenylglyoxylate. (S)-4-Hydroxymandelate + Acceptor <=> 4-Hydroxyphenylglyoxylate + Reduced acceptor (R04160, EC 1.1.99.31). Catalysed by (S)-mandelate dehydrogenase: I3V23_13085.
* (S)-Mandelate => alpha-Oxo-benzeneacetic acid. (S)-Mandelate + FMN <=> alpha-Oxo-benzeneacetic acid + Reduced FMN (R07664, EC 1.1.99.31). Catalysed by (S)-mandelate dehydrogenase: I3V23_13085.
* Benzamide => Benzoate. Benzamide + H2O <=> Benzoate + Ammonia (R05590, EC 3.5.1.4). Catalysed by amidase: I3V23_09950.
